Organism: Paenibacillus taihuensis. Proteins placed by automatic annotation (unreviewed entries).

Sub-pathway: XMP from IMP
Step 1 of 1: IMP dehydrogenase (EC 1.1.1.205). Genes: guaB (A8990_1164, A0A3D9RVE2)
  IMP + NAD(+) + H2O = XMP + NADH + H(+) [RHEA:11708]

Pathway: XMP biosynthesis via de novo pathway (purine metabolism) in Paenibacillus taihuensis.
